Organism: Triticum timopheevii subsp. timopheevii

Inferred computationally, by protein orthology, from the curated rice pathway; names of forms and residue numbers follow that pathway's proteins.

Steps (the source gives no order):

1. D-ononitol+galactinol->D-galactosylononitol+myo-inositol
Equation: D-ononitol + galactinol => D-galactosylononitol + myo-inositol
Compartment: cytosol
Where:
  galactinol = alpha-D-galactosyl-(1->3)-1D-myo-inositol

2. D-pinitol+galactinol->galactopinitol A+myo-inositol
Equation: D-pinitol + galactinol => galactopinitol A + myo-inositol
Compartment: cytosol
Enzyme or catalyst: galactosyltransferase family, hexosyltransferase activity (EC 2.4.1)
Where:
  galactosyltransferase family = any of Homologues of galactosyltransferase family protein (LOC_OS06G07905.1), Homologues of galactosyltransferase (LOC_OS02G35870.1), Homologues of galactosyltransferase family protein (LOC_OS12G41956.1), Homologues of galactosyltransferase (LOC_OS09G27950.1), Homologues of galactosyltransferase family protein (LOC_OS08G03670.1)
  Homologues of galactosyltransferase family protein (LOC_OS06G07905.1) = any of Tritim_EIv0.3_1398990, Tritim_EIv0.3_1535160
  Homologues of galactosyltransferase (LOC_OS02G35870.1) = any of Tritim_EIv0.3_1205940, Tritim_EIv0.3_1317890
  Homologues of galactosyltransferase family protein (LOC_OS12G41956.1) = any of Tritim_EIv0.3_1044100, Tritim_EIv0.3_0922920
  Homologues of galactosyltransferase (LOC_OS09G27950.1) = any of Tritim_EIv0.3_0968320, Tritim_EIv0.3_1089680
  Homologues of galactosyltransferase family protein (LOC_OS08G03670.1) = any of Tritim_EIv0.3_1439370, Tritim_EIv0.3_1577200

Genes (10): Tritim_EIv0.3_0922920, Tritim_EIv0.3_0968320, Tritim_EIv0.3_1044100, Tritim_EIv0.3_1089680, Tritim_EIv0.3_1205940, Tritim_EIv0.3_1317890, Tritim_EIv0.3_1398990, Tritim_EIv0.3_1439370, Tritim_EIv0.3_1535160, Tritim_EIv0.3_1577200

Name of the pathway: Galactosylcyclitol biosynthesis
Plant Reactome R-TTI-1119341; GO: carbohydrate derivative biosynthetic process (GO:1901137)

Parent pathway: Secondary metabolism